One subsystem of EMBL GEMs Desulfonispora thiosulfatigenes DSM 11270, a genome-scale metabolic model of Desulfonispora thiosulfatigenes DSM 11270: 3 reactions and 2 genes.
The model file names no subsystems; reactions are grouped by the subsystem or pathway that their identifiers have in BiGG, VMH, KEGG or MetaCyc, so a group may be only a fragment of its pathway.

- L-Homoserine + NAD+ <-> L-Aspartate 4-semialdehyde + H+ + NADH in the cytosol. HSDx (EC 1.1.1.3), encoded by WP_084054034.1.
- L-Allo-threonine -> Acetaldehyde + Glycine in the cytosol. L-allo-Threonine Aldolase (EC 4.1.2.5), encoded by WP_084052097.1.
- L-Threonine -> Acetaldehyde + Glycine in the cytosol. Threonine aldolase (EC 4.1.2.5), encoded by WP_084052097.1.

Subsystem: Glycine, serine, alanine, and threonine metabolism